L-serine biosynthesis in Thermoanaerobacter uzonensis DSM 18761

Class: Amino-acid biosynthesis. Proteins placed by automatic annotation (unreviewed entries).

Sub-pathway: L-serine from 3-phospho-D-glycerate
Step 1 of 3: phosphoglycerate dehydrogenase (EC 1.1.1.95); 2-oxoglutarate reductase (EC 1.1.1.399). Genes: SAMN02745195_01378 (A0A1M4X8X7)
  (2R)-3-phosphoglycerate + NAD(+) = 3-phosphooxypyruvate + NADH + H(+) [RHEA:12641]
  (R)-2-hydroxyglutarate + NAD(+) = 2-oxoglutarate + NADH + H(+) [RHEA:49612]
